Carbohydrate-active enzymes of one genome, by CAZy family (locus or protein name [GenBank protein]).
Glycoside Hydrolases (GH) in 36 proteins; GlycosylTransferases (GT) in 32 proteins; Carbohydrate Esterases (CE) in 5 proteins; Carbohydrate-Binding Modules (CBM) in 6 proteins

GH1 (3): K6755_01720 (AscB) [YAF48616.1]; K6755_10120 [YAF47731.1]; K6755_00230 [YAF48338.1]
GH2 (7): K6755_00895 [YAF48460.1]; K6755_00315 [YAF48355.1]; K6755_10095 (UidA) [YAF47726.1]; K6755_13025 [YAF48247.1]; K6755_01260 [YAF48531.1]; K6755_09135 [YAF47548.1]; K6755_05420 [YAF49261.1]
GH3 (2): K6755_05970 [YAF49357.1]; K6755_00285 [YAF48349.1]
GH13 (4): K6755_04205 [YAF49048.1]; K6755_12985 [YAF48244.1]; K6755_05045 [YAF49200.1]; K6755_05470 [YAF49269.1]
GH23 (1): K6755_06365 [YAF49429.1]
GH25 (2): K6755_00675 [YAF48420.1]; K6755_12535 [YAF49638.1]
GH28 (2): K6755_03595 [YAF48939.1]; K6755_10375 [YAF47775.1]
GH31 (2): K6755_07255 [YAF47221.1]; K6755_05475 [YAF49270.1]
GH32 (1): K6755_12945 [YAF48236.1]
GH36 (2): K6755_05400 [YAF49258.1]; K6755_02945 [YAF48823.1]
GH77 (2): K6755_12745 (MalQ) [YAF48202.1]; K6755_07460 (MalQ) [YAF47261.1]
GH94 (1): K6755_11010 [YAF47889.1]
GH105 (1): K6755_10380 [YAF47776.1]
GH112 (1): K6755_03455 (GnpA) [YAF48914.1]
GH172 (1): K6755_05360 [YAF49559.1]
GH190 (1): K6755_09600 [YAF47632.1]
GT2 (11): K6755_09355 [YAF49611.1]; K6755_00380 [YAF48365.1]; K6755_01680 [YAF48609.1]; K6755_09375 [YAF47590.1]; K6755_02610 [YAF48769.1]; K6755_09495 [YAF47613.1]; K6755_09360 [YAF47587.1]; K6755_11840 [YAF48035.1]; K6755_00515 [YAF48390.1]; K6755_09370 [YAF47589.1]; K6755_02285 [YAF48713.1]
GT2+GT2 (2): K6755_02605 [YAF48768.1]; K6755_11730 [YAF48020.1]
GT4 (8): K6755_01660 [YAF48605.1]; K6755_09440 [YAF47602.1]; K6755_10440 [YAF47787.1]; K6755_01665 [YAF48606.1]; K6755_06000 [YAF49362.1]; K6755_09445 [YAF47603.1]; K6755_09435 [YAF47601.1]; K6755_09380 [YAF47591.1]
GT5 (1): K6755_00715 [YAF48427.1]
GT28 (1): K6755_01315 (MurG) [YAF48542.1]
GT35 (2): K6755_05050 [YAF49201.1]; K6755_02980 (GlgP) [YAF48828.1]
GT51 (2): K6755_09915 [YAF47691.1]; K6755_05885 [YAF49340.1]
GT119 (3): K6755_09950 [YAF49619.1]; K6755_01310 [YAF48541.1]; K6755_03015 [YAF49535.1]
GT122 (2): K6755_09430 (fragment) [YAF47600.1]; K6755_09365 [YAF47588.1]
CE4 (1): K6755_06380 [YAF49432.1]
CE8 (1): K6755_12405 [YAF48138.1]
CE9 (1): K6755_00435 (NagA) [YAF48376.1]
CE15 (2): K6755_08005 [YAF47355.1]; K6755_07995 (fragment) [YAF47353.1]
CBM13 (2): K6755_07410 [YAF47251.1]; K6755_12520 [YAF48161.1]
CBM48+GH13 (3): K6755_00700 (GlgB) [YAF48424.1]; K6755_00645 (PulA) [YAF48414.1]; K6755_04195 (GlgB) [YAF49046.1]
CBM50 (1): K6755_09285 [YAF47574.1]

Together, these records describe Faecalibacterium prausnitzii EB-FPDK11.